Organism: Mesoplasma melaleucae. Proteins placed by automatic annotation (unreviewed entries).

Member: thymidylate synthase (EC 2.1.1.45). Genes: thyA (EMELA_v1c05720, A0A2K8NZN7)
  dUMP + (6R)-5,10-methylene-5,6,7,8-tetrahydrofolate = 7,8-dihydrofolate + dTMP [RHEA:12104]

Pathway: dTTP biosynthesis (pyrimidine metabolism) in Mesoplasma melaleucae.
